Molybdopterin biosynthesis in Thermodesulforhabdus norvegica

Class: Cofactor biosynthesis. Proteins placed by automatic annotation (unreviewed entries).

Member: molybdopterin synthase (EC 2.8.1.12). Genes: SAMN05660836_01902 (A0A1I4UNY6)
  2 [molybdopterin-synthase sulfur-carrier protein]-C-terminal-Gly-aminoethanethioate + cyclic pyranopterin phosphate + H2O = molybdopterin + 2 [molybdopterin-synthase sulfur-carrier protein]-C-terminal Gly-Gly + 2 H(+) [RHEA:26333]
Member: molybdopterin adenylyltransferase (EC 2.7.7.75). Genes: SAMN05660836_00144 (A0A1I4QPZ2)
  molybdopterin + ATP + H(+) = adenylyl-molybdopterin + diphosphate [RHEA:31331]
Member: molybdopterin molybdotransferase (EC 2.10.1.1). Genes: SAMN05660836_00770 (A0A1I4S636), SAMN05660836_00870 (A0A1I4SBC3), SAMN05660836_02186 (A0A1I4V9L4)
  adenylyl-molybdopterin + molybdate = Mo-molybdopterin + AMP + H(+) [RHEA:35047]
Member: GTP 3',8-cyclase (EC 4.1.99.22). Genes: moaA (SAMN05660836_01135, A0A1I4SS80)
  GTP + AH2 + S-adenosyl-L-methionine = (8S)-3',8-cyclo-7,8-dihydroguanosine 5'-triphosphate + 5'-deoxyadenosine + L-methionine + A + H(+) [RHEA:49576]
Member: cyclic pyranopterin monophosphate synthase (EC 4.6.1.17). Genes: moaC (SAMN05660836_00514, A0A1I4RB14)
  (8S)-3',8-cyclo-7,8-dihydroguanosine 5'-triphosphate = cyclic pyranopterin phosphate + diphosphate [RHEA:49580]
Other members. Genes: SAMN05660836_00734 (A0A1I4S3L2)
